Gluconeogenesis in Streptomyces melanosporofaciens

Class: Carbohydrate biosynthesis. Proteins placed by automatic annotation (unreviewed entries).

Member: phosphoenolpyruvate carboxykinase (GTP) (EC 4.1.1.32). Genes: pckG (SAMN04490356_4426, A0A1H4T4H3)
  oxaloacetate + GTP = phosphoenolpyruvate + GDP + CO2 [RHEA:10388]
Member: fructose-bisphosphatase (EC 3.1.3.11). Genes: SAMN04490356_4502 (A0A1H4T996)
  beta-D-fructose 1,6-bisphosphate + H2O = beta-D-fructose 6-phosphate + phosphate [RHEA:11064]
Member: glucose-6-phosphate isomerase (EC 5.3.1.9). Genes: pgi (SAMN04490356_1358, A0A1H4LJ67)
  alpha-D-glucose 6-phosphate = beta-D-fructose 6-phosphate [RHEA:11816]
Member: triose-phosphate isomerase (EC 5.3.1.1). Genes: tpiA (SAMN04490356_1362, A0A1H4LKM5)
  D-glyceraldehyde 3-phosphate = dihydroxyacetone phosphate [RHEA:18585]
